One subsystem of 2663847.3 (emmamglass/ProbioticsAndWomensHealth), a genome-scale metabolic model of Arsenicicoccus cauae: 15 reactions and 16 genes.
The model file names no subsystems; reactions are grouped by the subsystem or pathway that their identifiers have in BiGG, VMH, KEGG or MetaCyc, so a group may be only a fragment of its pathway.
Gene identifiers with a prefix, such as ars:ADJ73_14600, appear to be sequence matches in KEGG and can belong to other species.

- ATP + GLCN <-> ADP + 6-Phospho-D-gluconate + H+ in the cytosol. Gluconokinase (EC 2.7.1.12), encoded by ars:ADJ73_14600 or ars:ADJ73_09240.
- NADP + 6-Phospho-D-gluconate <-> D-Ribulose5-phosphate + NADPH + CO2 in the cytosol. Phosphogluconate Dehydrogenase (Decarboxylating) (EC 1.1.1.351, 1.1.1.44), encoded by snu:SPNA45_01674.
- D-Ribulose5-phosphate <-> D-Xylulose5-phosphate in the cytosol. Erythrose-4-Phosphate Epimerase (EC 5.1.3.1), encoded by ars:ADJ73_11315.
- D-Xylulose5-phosphate + alpha-D-Ribose 5-phosphate <-> Sedoheptulose7-phosphate + Glyceraldehyde3-phosphate in the cytosol. Transketolase (EC 2.2.1.1), encoded by apv:Apar_0129.
- deoxyribose-5-phosphate <-> Acetaldehyde + Glyceraldehyde3-phosphate in the cytosol. 2-Deoxy-D-Ribose-5-Phosphate Acetaldehyde-Lyase (D-Glyceraldehyde-3-Phosphate-Forming) (EC 4.1.2.4), encoded by ars:ADJ73_00860.
- D-Xylulose5-phosphate + D-Erythrose4-phosphate <-> Glyceraldehyde3-phosphate + 6-O-phosphonato-beta-D-fructofuranose in the cytosol. D-Fructose 6-phosphate:D-glyceraldehyde-3-phosphate glycolaldehyde transferase (EC 2.2.1.1), encoded by apv:Apar_0129.
- Glyceraldehyde3-phosphate + Sedoheptulose7-phosphate <-> D-fructose-6-phosphate + D-Erythrose4-phosphate in the cytosol. Transaldolase (EC 2.2.1.2), encoded by ars:ADJ73_13115.
- Phosphate + D-Xylulose5-phosphate -> H2O + Glyceraldehyde3-phosphate + Acetylphosphate in the cytosol. D-Xylulose 5-Phosphate D-Glyceraldehyde-3-Phosphate-Lyase (Adding Phosphate; Acetyl-Phosphate-Forming) (EC 4.1.2.22, 4.1.2.9), encoded by ars:ADJ73_10865.
- ribose-5-phosphate <-> D-Ribulose5-phosphate in the cytosol. 5-phosphoribose isomerase (EC 5.3.1.6), encoded by ars:ADJ73_09710.
- Ribose 1-phosphate <-> alpha-D-Ribose 5-phosphate in the cytosol. Phosphoglucomutase (EC 5.4.2.2, 5.4.2.7), encoded by scou:SCORR_v1c07590 or ars:ADJ73_15575.
- D-Ribose + ATP <-> ADP + H+ + ribose-5-phosphate in the cytosol. Ribokinase (EC 2.7.1.15), encoded by pvg:CRN77_11395 or ars:ADJ73_00275.
- ATP + ribose-5-phosphate <-> AMP + H+ + PRPP in the cytosol. 5-phosphoribose pyrophosphorylase (EC 2.7.6.1), encoded by ars:ADJ73_00595.
- ADP + H+ + deoxyribose-5-phosphate <-> Thyminose + ATP in the cytosol. Deoxyribokinase (EC 2.7.1.15), encoded by pvg:CRN77_11395 or ars:ADJ73_00275.
- Q + ALPHA-D-GLUCOSE <-> Gluconolactone + QH2 in the cytosol. D-glucose:ubiquinone oxidoreductase (EC 1.1.5.2), encoded by tth:TT_C0202.
- NADP + beta-D-Glucose 6-phosphate <-> 6-phospho-D-glucono-1-5-lactone + NADPH + H+ in the cytosol. 6-phosphoglucose dehydrogenase (EC 1.1.1.49), encoded by ars:ADJ73_13120.

Genes: ars:ADJ73_14600, ars:ADJ73_09240, scou:SCORR_v1c07590, ars:ADJ73_15575, ars:ADJ73_00860, snu:SPNA45_01674, apv:Apar_0129, ars:ADJ73_11315, pvg:CRN77_11395, ars:ADJ73_00275, tth:TT_C0202, ars:ADJ73_13115, ars:ADJ73_10865, ars:ADJ73_00595, ars:ADJ73_13120, ars:ADJ73_09710

Subsystem: Pentose phosphate pathway